Pcoprophilum (Penicillium-GEMs): Pyrimidine metabolism
Organism: Penicillium coprophilum
8 reactions and 7 genes.
The model file names no subsystems; reactions are grouped by the subsystem or pathway that their identifiers have in BiGG, VMH, KEGG or MetaCyc, so a group may be only a fragment of its pathway.

1. no name THYMIDYLATE-5-PHOSPHATASE-RXN (THYMIDYLATE-5-PHOSPHATASE-RXN)
   dTMP + H2O -> phosphate + thymidine  (CCO-CYTOSOL)
   Genes: PENSP1T00000007145

2. no name RXN-14325 (RXN-14325)
   UTP + ammonium + ATP -> 2 H+ + phosphate + ADP + CTP  (CCO-CYTOSOL)
   Genes: PENSP1T00000002503 or PENSP1T00000004249

3. no name RXN0-383 (RXN0-383)
   H2O + CTP -> CMP + H+ + diphosphate  (CCO-CYTOSOL)
   Genes: PENSP1T00000004482

4. peroxyureidoacrylate/ureidoacrylate amidohydrolase (RXN0-6451)
   H2O + 3-ureidoacrylate <-> H+ + aminoacrylate + carbamate  (CCO-CYTOSOL)
   Genes: PENSP1T00000001376

5. no name CYTIDINEKIN-ENZRXN (CYTIDINEKIN-RXN)
   GTP + cytidine <-> H+ + CMP + GDP  (CCO-CYTOSOL)
   Genes: PENSP1T00000006263

6. nucleoside-diphosphate phosphohydrolase (RXN-12197)
   H2O + UDP -> UMP + H+ + phosphate  (CCO-CYTOSOL)
   Genes: PENSP1T00000001727

7. GTP:uridine 5'-phosphotransferase (URKI-RXN)
   uridine + GTP <-> UMP + H+ + GDP  (CCO-CYTOSOL)
   Genes: PENSP1T00000006263

8. no name ENZRXN0-2758 (DIHYDROURACIL-DEHYDROGENASE-NAD+-RXN)
   5,6-dihydrouracil + NAD+ <-> NADH + uracil + H+  (CCO-CYTOSOL)

Genes: PENSP1T00000007145, PENSP1T00000002503, PENSP1T00000004249, PENSP1T00000001376, PENSP1T00000006263, PENSP1T00000004482, PENSP1T00000001727